A KEGG organism pathway
Organism: Enterococcus gilvus (Prokaryotes > Bacteria > Bacilli > Enterococcus)
The steps and any description are KEGG's general ones. This genome's genes are matched to them by orthology.

Reaction sequence 1:
1) D-Galactose <=> alpha-D-Galactose (R10619, EC 5.1.3.3). Catalysed by aldose 1-epimerase: EGCR1_14110.
2) alpha-D-Galactose => alpha-D-Galactose 1-phosphate. ATP + alpha-D-Galactose <=> ADP + alpha-D-Galactose 1-phosphate (R01092, EC 2.7.1.6). Catalysed by galactokinase: EGCR1_14105.
3) alpha-D-Galactose 1-phosphate + UDP-glucose <=> UDP-alpha-D-galactose + D-Glucose 1-phosphate. UDP-glucose + alpha-D-Galactose 1-phosphate <=> D-Glucose 1-phosphate + UDP-alpha-D-galactose (R00955, EC 2.7.7.12). Catalysed by UDPglucose--hexose-1-phosphate uridylyltransferase: galT (EGCR1_07615).
4) UDP-alpha-D-galactose <=> UDP-glucose. UDP-glucose <=> UDP-alpha-D-galactose (R00291, EC 5.1.3.2). Catalysed by UDP-glucose 4-epimerase: galE (EGCR1_07620), EGCR1_08040.

Further reactions:
D-Tagatose 6-phosphate <=> D-Tagatose 1,6-bisphosphate. D-Tagatose 6-phosphate + ATP <=> D-Tagatose 1,6-bisphosphate + ADP (R03236, EC 2.7.1.11, 2.7.1.144). Catalysed by 6-phosphofructokinase 1: pfkA (EGCR1_06525); tagatose 6-phosphate kinase: EGCR1_01300, lacC (EGCR1_07195), lacC (EGCR1_15190), EGCR1_15265.
D-Tagatose 1,6-bisphosphate <=> Glycerone phosphate + D-Glyceraldehyde 3-phosphate (R01069, EC 4.1.2.40). Catalysed by tagatose 1,6-diphosphate aldolase: lacD (EGCR1_01295), EGCR1_06640, lacD (EGCR1_07190), lacD (EGCR1_12170), lacD (EGCR1_15185).
D-Tagatose 6-phosphate <=> D-Tagatose 1,6-bisphosphate. CTP + D-Tagatose 6-phosphate <=> CDP + D-Tagatose 1,6-bisphosphate (R03237, EC 2.7.1.11). Catalysed by 6-phosphofructokinase 1: pfkA.
D-Tagatose 6-phosphate <=> D-Tagatose 1,6-bisphosphate. UTP + D-Tagatose 6-phosphate <=> UDP + D-Tagatose 1,6-bisphosphate (R03238, EC 2.7.1.11). Catalysed by 6-phosphofructokinase 1: pfkA.
D-Tagatose 6-phosphate <=> D-Tagatose 1,6-bisphosphate. ITP + D-Tagatose 6-phosphate <=> IDP + D-Tagatose 1,6-bisphosphate (R03239, EC 2.7.1.11). Catalysed by 6-phosphofructokinase 1: pfkA.
Galactitol => Galactitol 1-phosphate. Galactitol + Protein N(pi)-phospho-L-histidine <=> Galactitol 1-phosphate + Protein histidine (R05570, EC 2.7.1.200). Catalysed by galactitol PTS system EIIA component: EGCR1_11260, EGCR1_12735, EGCR1_12760, EGCR1_12955, EGCR1_13885, EGCR1_15255, EGCR1_15630; galactitol PTS system EIIB component: EGCR1_11255, EGCR1_12740, EGCR1_12765, EGCR1_12965, EGCR1_13890, EGCR1_15250, EGCR1_15625; galactitol PTS system EIIC component: EGCR1_11250, EGCR1_12745, EGCR1_12770, EGCR1_12960, EGCR1_13875, EGCR1_15245, EGCR1_15620.
Lactose => alpha-D-Glucose + D-Galactose. Lactose + H2O <=> alpha-D-Glucose + D-Galactose (R01678, EC 3.2.1.23). Catalysed by evolved beta-galactosidase subunit alpha: EGCR1_15915.
alpha-D-Glucose <=> alpha-D-Glucose 6-phosphate. ATP + alpha-D-Glucose <=> ADP + alpha-D-Glucose 6-phosphate (R01786, EC 2.7.1.2). Catalysed by glucokinase: EGCR1_07645.
Lactose => Lactose 6'-phosphate. Protein N(pi)-phospho-L-histidine + Lactose <=> Protein histidine + Lactose 6'-phosphate (R04393, EC 2.7.1.207). Catalysed by lactose PTS system EIIA component: EGCR1_07185; lactose PTS system EIICB component: EGCR1_07180.
Lactose 6'-phosphate => D-Galactose 6-phosphate. Lactose 6'-phosphate + H2O <=> beta-D-Glucose + D-Galactose 6-phosphate (R03256, EC 3.2.1.85). Catalysed by 6-phospho-beta-galactosidase: lacG (EGCR1_07175).
D-Galactose 6-phosphate <=> D-Tagatose 6-phosphate (R03240, EC 5.3.1.26). Catalysed by galactose-6-phosphate isomerase: lacB (EGCR1_07200), lacA (EGCR1_07205), lacB (EGCR1_15195), EGCR1_15200.
Galactan => D-Galactose. Galactan + H2O <=> D-Galactose + Galactan (R01105, EC 3.2.1.23). Catalysed by beta-galactosidase: EGCR1_01310.
alpha-D-Galactosyl-(1->3)-1D-myo-inositol <=> D-Galactose + myo-Inositol. alpha-D-Galactosyl-(1->3)-1D-myo-inositol + H2O <=> myo-Inositol + D-Galactose (R01194, EC 3.2.1.22). Catalysed by alpha-galactosidase: EGCR1_14795, EGCR1_15350.
Raffinose => Sucrose. Raffinose + H2O <=> D-Galactose + Sucrose (R01103, EC 3.2.1.22). Catalysed by alpha-galactosidase: EGCR1_14795, EGCR1_15350.
Sucrose => D-Glucose + D-Fructose. Sucrose + H2O <=> D-Fructose + D-Glucose (R00801, EC 3.2.1.10, 3.2.1.20, 3.2.1.26). Catalysed by oligo-1,6-glucosidase: EGCR1_15345; alpha-glucosidase: EGCR1_04345; beta-fructofuranosidase: EGCR1_15390, EGCR1_17930, EGCR1_17950.
Raffinose => Melibiose. Raffinose + H2O <=> Melibiose + D-Fructose (R02410, EC 3.2.1.26). Catalysed by beta-fructofuranosidase: EGCR1_15390, EGCR1_17930, EGCR1_17950.
Melibiose => D-Galactose + D-Glucose. Melibiose + H2O <=> D-Galactose + D-Glucose (R01101, EC 3.2.1.22). Catalysed by alpha-galactosidase: EGCR1_14795, EGCR1_15350.
Stachyose => D-Galactose + Raffinose. Stachyose + H2O <=> Raffinose + D-Galactose (R03634, EC 3.2.1.22). Catalysed by alpha-galactosidase: EGCR1_14795, EGCR1_15350.
Stachyose => D-Gal alpha 1->6D-Gal alpha 1->6D-Glucose. Stachyose + H2O <=> D-Gal alpha 1->6D-Gal alpha 1->6D-Glucose + D-Fructose (R03635, EC 3.2.1.26). Catalysed by beta-fructofuranosidase: EGCR1_15390, EGCR1_17930, EGCR1_17950.
D-Gal alpha 1->6D-Gal alpha 1->6D-Glucose => Melibiose + D-Galactose. D-Gal alpha 1->6D-Gal alpha 1->6D-Glucose + H2O <=> D-Galactose + Melibiose (R05549, EC 3.2.1.22). Catalysed by alpha-galactosidase: EGCR1_14795, EGCR1_15350.
D-Glucose 1-phosphate <=> UDP-glucose. UTP + D-Glucose 1-phosphate <=> Diphosphate + UDP-glucose (R00289, EC 2.7.7.9). Catalysed by UTP--glucose-1-phosphate uridylyltransferase: galU (EGCR1_01765).
D-Glucose 1-phosphate <=> alpha-D-Glucose 6-phosphate (R00959, EC 5.4.2.2). Catalysed by phosphoglucomutase: EGCR1_01870.
3-beta-D-Galactosyl-sn-glycerol <=> Glycerol + D-Galactose. 3-beta-D-Galactosyl-sn-glycerol + H2O <=> D-Galactose + Glycerol (R01104, EC 3.2.1.22). Catalysed by alpha-galactosidase: EGCR1_14795, EGCR1_15350.
Epimelibiose <=> D-Mannose + D-Galactose. Epimelibiose + H2O <=> D-Mannose + D-Galactose (R01329, EC 3.2.1.22). Catalysed by alpha-galactosidase: EGCR1_14795, EGCR1_15350.
Melibiitol <=> D-Sorbitol + D-Galactose. Melibiitol + H2O <=> D-Sorbitol + D-Galactose (R02926, EC 3.2.1.22). Catalysed by alpha-galactosidase: EGCR1_14795, EGCR1_15350.
N-Acetyl-D-galactosamine => N-Acetyl-D-galactosamine 6-phosphate. N-Acetyl-D-galactosamine + Protein N(pi)-phospho-L-histidine <=> N-Acetyl-D-galactosamine 6-phosphate + Protein histidine (R08366, EC 2.7.1.-). Catalysed by N-acetylgalactosamine PTS system EIIA component: EGCR1_03035.
D-Galactosamine 6-phosphate => D-Tagatose 6-phosphate. D-Galactosamine 6-phosphate + H2O <=> D-Tagatose 6-phosphate + Ammonia (R08365, EC 3.5.99.-). Catalysed by D-galactosamine 6-phosphate deaminase/isomerase: EGCR1_01290.
D-Galactosamine => D-Galactosamine 6-phosphate. D-Galactosamine + Protein N(pi)-phospho-L-histidine <=> D-Galactosamine 6-phosphate + Protein histidine (R08367, EC 2.7.1.-). Catalysed by N-acetylgalactosamine PTS system EIIA component: EGCR1_03035.

Compounds on the reference map, across all species:
UDP-glucose; D-Glucose; UDP-alpha-D-galactose; D-Fructose 6-phosphate; Sucrose; D-Fructose; D-Glucose 1-phosphate; Glycerone phosphate; Glycerol; D-Glyceraldehyde 3-phosphate; D-Galactose; myo-Inositol; D-Mannose; Lactose; alpha-D-Glucose; alpha-D-Galactose 1-phosphate; Raffinose; D-Glyceraldehyde; alpha-D-Glucose 6-phosphate; D-Sorbitol; D-Tagatose; D-Galactonate; alpha-D-Galactose; D-Tagatose 6-phosphate; D-Galactose 6-phosphate; N-Acetyl-D-galactosamine; 2-Dehydro-3-deoxy-D-galactonate; alpha-D-Galactosyl-(1->3)-1D-myo-inositol; 2-Dehydro-3-deoxy-6-phospho-D-galactonate; Stachyose; Galactitol; D-Galactosamine; D-Galactono-1,5-lactone; D-Galactono-1,4-lactone; UDP-alpha-D-galactofuranose; D-Tagatose 1,6-bisphosphate; Lactose 6'-phosphate; Melibiitol; Epimelibiose; 3-beta-D-Galactosyl-sn-glycerol; Melibiose; D-Gal alpha 1->6D-Gal alpha 1->6D-Glucose; Galactan; Galactitol 1-phosphate; N-Acetyl-D-galactosamine 6-phosphate; D-Galactosamine 6-phosphate

This pathway is Galactose metabolism - Enterococcus gilvus.
KEGG pathway egv00052
Class: Metabolism > Carbohydrate metabolism

Modules complete in this genome:
Galactose degradation, Leloir pathway, galactose => alpha-D-glucose-1P (M00632)
UDP-Gal biosynthesis, Gal => UDP-Gal (M00554)

Related pathways:
Glycolysis / Gluconeogenesis; Pentose phosphate pathway; Pentose and glucuronate interconversions; Fructose and mannose metabolism; Amino sugar and nucleotide sugar metabolism
